Organism: Mucilaginibacter gossypiicola. Proteins placed by automatic annotation (unreviewed entries).

Sub-pathway: sirohydrochlorin from precorrin-2
Step 1 of 1: precorrin-2 dehydrogenase (EC 1.3.1.76). Genes: SAMN05192574_10143 (A0A1H7ZHD8)
  precorrin-2 + NAD(+) = sirohydrochlorin + NADH + 2 H(+) [RHEA:15613]

Pathway: siroheme biosynthesis (porphyrin-containing compound metabolism) in Mucilaginibacter gossypiicola.
